Phytohormone action > abscisic acid > perception and signalling > receptor activities > regulatory phosphatase positive regulator (EAR1)
Lonicera japonica, MapMan bin assignment (PLAZA 5.0)

Identifier: 11.1.2.1.3
Parent bin: Phytohormone action > abscisic acid > perception and signalling > receptor activities

Genes assigned to this bin (1):
- Lj2P957T12
